Arginine and proline metabolism in Krokinobacter sp. (strain 4H-3-7-5)
Subsystem of Path2Models BMID000000140497, a genome-scale metabolic model of Krokinobacter sp. (strain 4H-3-7-5). It holds 48 reactions and 63 genes.
The model assigns no subsystems; reactions are grouped by the KEGG pathway of their KEGG reaction, so a group may be only a fragment of its pathway. Arrows are two-way because the pipeline did not curate directions.

reaction | equation | compartment | EC | gene rule | PMID
MNXR32767_i: L-Glutamate:ammonia ligase (ADP-forming) | H(+) + L-glutamine zwitterion + ADP + phosphate <=> NH4(+) + ATP + L-glutamate | intracellular | 6.3.1.2 | Krodi_0149 or Krodi_0150 or Krodi_0709 or MetaCyc_GHAF_149_MONOMER or MetaCyc_GHAF_150_MONOMER | -
MNXR32818_i: L-glutamate:NAD+ oxidoreductase (deaminating) | H2O + NAD(+) + L-glutamate <=> H(+) + NADH(2-) + NH4(+) + 2-oxoglutarate | intracellular | 1.4.1.2, 1.4.1.3, 1.4.1.4 | Krodi_0322 or Krodi_1305 or Krodi_0003 or Krodi_1786 or Krodi_1869 | -
MNXR33333_i: L-Glutamate:NADP+ oxidoreductase (deaminating) | H2O + NADP(+) + L-glutamate <=> H(+) + NH4(+) + 2-oxoglutarate + NADPH | intracellular | 1.4.1.13, 1.4.1.2, 1.4.1.3, 1.4.1.4 | Krodi_0322 or Krodi_1305 or Krodi_0003 or Krodi_1786 or Krodi_1869 or MetaCyc_GHAF_3_MONOMER or MetaCyc_GHAF_1322_MONOMER | -
MNXR30610_i: N2-Acetyl-L-ornithine:2-oxoglutarate aminotransferase | 2-oxoglutarate + N(2)-acetyl-L-ornithine zwitterion <=> 2-acetamido-5-oxopentanoate + L-glutamate | intracellular | 2.6.1.11 | Krodi_2172 | -
MNXR571_i: N-acetyl-L-glutamate-5-semialdehyde:NADP+ 5-oxidoreductase (phosphrylating) | H(+) + N-acetyl-L-gamma-glutamyl phosphate(3-) + NADPH <=> 2-acetamido-5-oxopentanoate + NADP(+) + phosphate | intracellular | 1.2.1.38 | Krodi_2170 or MetaCyc_GHAF_2217_MONOMER | -
MNXR32829_i: (S)-1-pyrroline-5-carboxylate:NADP+ oxidoreductase | 2 H2O + (S)-1-pyrroline-5-carboxylate + NADP(+) <=> H(+) + NADPH + L-glutamate | intracellular | 1.5.1.12 | Krodi_0742 or MetaCyc_GHAF_754_MONOMER | -
MNXR32746_i: L-Glutamine amidohydrolase | H2O + L-glutamine zwitterion <=> NH4(+) + L-glutamate | intracellular | 1.4.1.13, 1.4.7.1, 3.5.1.2, 3.5.1.38, 4.3.3.6, 6.3.5.4, 6.3.5.5 | Krodi_0709 or Krodi_0149 or Krodi_0150 or MetaCyc_GHAF_3_MONOMER or MetaCyc_GHAF_918_MONOMER or MetaCyc_GHAF_1833_MONOMER or MetaCyc_GHAF_1890_MONOMER or MetaCyc_GHAF_2248_MONOMER or MetaCyc_GHAF_2490_MONOMER or MetaCyc_GHAF_4_MONOMER or MetaCyc_GHAF_721_MONOMER or MetaCyc_GHAF_1834_MONOMER | -
MNXR32068_i: (S)-1-pyrroline-5-carboxylate:NAD+ oxidoreductase | 2 H2O + (S)-1-pyrroline-5-carboxylate + NAD(+) <=> H(+) + NADH(2-) + L-glutamate | intracellular | 1.5.1.-, 1.5.1.12 | Krodi_0742 | -
MNXR32762_i: L-Ornithine:2-oxo-acid aminotransferase | L-ornithinium(1+) + 2-oxoglutarate <=> L-glutamic 5-semialdehyde zwitterion + L-glutamate | intracellular | 2.6.1.13 | Krodi_2121 | -
MNXR32297_i: L-Glutamate 5-semialdehyde:NAD+ oxidoreductase | H2O + L-glutamic 5-semialdehyde zwitterion + NAD(+) <=> 2 H(+) + NADH(2-) + L-glutamate | intracellular | 1.5.1.12 | Krodi_0742 | -
MNXR59766_i: L-erythro-4-hydroxyglutamate:2-oxoglutarate aminotransferase | 2-oxoglutarate + 4-hydroxy-L-glutamate(1-) <=> L-glutamate + D-4-hydroxy-2-oxoglutarate | intracellular | 2.6.1.1, 2.6.1.23 | Krodi_1786 or Krodi_1869 | -
MNXR56317_i: D-4-Hydroxy-2-oxoglutarate glyoxylate-lyase | pyruvate + glyoxylate <=> D-4-hydroxy-2-oxoglutarate | intracellular | 4.1.1.3, 4.1.2.14, 4.1.3.16 | Krodi_0305 | -
MNXR59767_i: D-Aspartate:2-oxoglutarate aminotransferase | 4-hydroxy-L-glutamate(1-) + oxaloacetate <=> D-4-hydroxy-2-oxoglutarate + D-aspartate(1-) | intracellular | 2.6.1.21 | Krodi_1786 or Krodi_1869 | -
MNXR33559_i: N2-Acetyl-L-ornithine:L-glutamate N-acetyltransferase | L-ornithinium(1+) + N-acetyl-L-glutamate(2-) <=> N(2)-acetyl-L-ornithine zwitterion + L-glutamate | intracellular | 2.3.1.35 | Krodi_2175 | -
MNXR437_i: N2-Acetyl-L-ornithine amidohydrolase | H2O + N(2)-acetyl-L-ornithine zwitterion <=> L-ornithinium(1+) + acetate | intracellular | 3.5.1.14, 3.5.1.16 | Krodi_2175 | -
MNXR780_i: L-Arginine amidinohydrolase | H2O + L-argininium(1+) <=> L-ornithinium(1+) + urea | intracellular | 3.5.3.1 | MetaCyc_GHAF_1709_MONOMER | -
MNXR558_i: Agmatine amidinohydrolase | H2O + agmatinium(2+) <=> urea + putrescine | intracellular | 3.5.3.11 | Krodi_0259 or MetaCyc_GHAF_261_MONOMER or MetaCyc_GHAF_1709_MONOMER | -
MNXR4515_i: acetyl-CoA:putrescine N-acetyltransferase | H(+) + N-acetylputrescinium + CoA <=> putrescine + acetyl-CoA(4-) | intracellular | 2.3.1.57 | Krodi_0183 | -
MNXR6538_i: N-Acetylputrescine acetylhydrolase | putrescine + acetate <=> N-acetylputrescinium + H2O | intracellular | 3.5.1.62 | Krodi_0183 | -
MNXR55048_i: N-Acetylputrescine:oxygen oxidoreductase(deaminating)(flavin-containing) | H(+) + NH4(+) + 4-acetamidobutanal + hydrogen peroxide <=> H(+) + N-acetylputrescinium + H2O + dioxygen | intracellular | 1.4.3.4 | Krodi_2517 | -
MNXR55775_i: N-(omega)-Hydroxyarginine,NADPH:oxygen oxidoreductase (nitric-oxide-forming) | H(+) + 2 H2O + 2 L-citrulline zwitterion + 2 nitric oxide + NADP(+) <=> 2 H(+) + 2 N(omega)-hydroxyarginine + 2 dioxygen + NADPH | intracellular | 1.14.13.165, 1.14.13.39 | MetaCyc_GHAF_1931_MONOMER | -
MNXR55774_i: L-Arginine,NADPH:oxygen oxidoreductase (N-(omega)-hydroxyarginine-forming) | H(+) + dioxygen + NADPH + L-argininium(1+) <=> H(+) + N(omega)-hydroxyarginine + H2O + NADP(+) | intracellular | 1.14.13.165, 1.14.13.39 | MetaCyc_GHAF_1931_MONOMER | -
MNXR55820_i: L-Proline:NADP+ 5-oxidoreductase | 2 H(+) + (S)-1-pyrroline-5-carboxylate + NADPH <=> L-proline + NADP(+) | intracellular | 1.5.1.2 | Krodi_2171 or Krodi_2238 or MetaCyc_GHAF_2218_MONOMER | -
MNXR3012_i: trans-4-Hydroxy-L-proline:NADP+ 5-oxidoreductase | H(+) + H(+) + NADPH + 1-pyrroline-3-hydroxy-5-carboxylate <=> NADP(+) + trans-4-hydroxy-L-proline zwitterion | intracellular | 1.5.1.12, 1.5.1.2 | Krodi_2171 | -
MNXR3011_i: trans-4-Hydroxy-L-proline:NAD+ 5-oxidoreductase | H(+) + H(+) + NADH(2-) + 1-pyrroline-3-hydroxy-5-carboxylate <=> NAD(+) + trans-4-hydroxy-L-proline zwitterion | intracellular | 1.5.1.12, 1.5.1.2 | Krodi_2171 | -
MNXR5442_i: trans-4-Hydroxy-L-proline 2-epimerase | cis-4-hydroxy-D-proline zwitterion <=> trans-4-hydroxy-L-proline zwitterion | intracellular | 5.1.1.8 | Krodi_0882 or MetaCyc_GHAF_896_MONOMER | -
MNXR59472_i: trans-4-Hydroxy-L-proline:(acceptor) oxidoreductase | H(+) + FADH2 + 1-pyrroline-3-hydroxy-5-carboxylate <=> trans-4-hydroxy-L-proline zwitterion + FAD | intracellular | 1.5.-.-, 1.5.1.12, 1.5.99.8 | Krodi_2171 | -
MNXR4062_i: L-Proline:NAD+ 5-oxidoreductase | H(+) + H(+) + NADH(2-) + (S)-1-pyrroline-5-carboxylate <=> L-proline + NAD(+) | intracellular | 1.5.1.2, 1.5.99.8 | Krodi_2171 or Krodi_2238 | -
MNXR26532_i: L-1-Pyrroline-3-hydroxy-5-carboxylate:NAD+ oxidoreductase | 2 H2O + NAD(+) + 1-pyrroline-3-hydroxy-5-carboxylate <=> H(+) + NADH(2-) + 4-hydroxy-L-glutamate(1-) | intracellular | 1.5.1.-, 1.5.1.12 | Krodi_0742 or MetaCyc_GHAF_754_MONOMER | -
MNXR26535_i: L-1-Pyrroline-3-hydroxy-5-carboxylate:NADP+ oxidoreductase | 2 H2O + NADP(+) + 1-pyrroline-3-hydroxy-5-carboxylate <=> H(+) + 4-hydroxy-L-glutamate(1-) + NADPH | intracellular | 1.5.1.12 | Krodi_0742 | -
MNXR54919_i: L-erythro-4-Hydroxyglutamate:NAD+ oxidoreductase | H2O + L-4-hydroxyglutamate semialdehyde + NAD(+) <=> 2 H(+) + NADH(2-) + 4-hydroxy-L-glutamate(1-) | intracellular | 1.5.1.12, 1.5.99.8 | Krodi_0742 or Krodi_2238 | -
MNXR337_i: 4-aminobutanal:NAD+ 1-oxidoreductase | H2O + 4-ammoniobutanal + NAD(+) <=> 2 H(+) + NADH(2-) + 4-aminobutanoate | intracellular | 1.2.1.-, 1.2.1.19, 1.2.1.3 | Krodi_0337 or Krodi_1277 | -
MNXR14923_i: 4-Aminobutyraldehyde:NAD+ oxidoreductase | H2O + 4-ammoniobutanal + NADP(+) <=> 2 H(+) + 4-aminobutanoate + NADPH | intracellular | 1.2.1.3 | Krodi_0337 or Krodi_1277 | -
MNXR3689_i: N4-Acetylaminobutanal:NAD+ oxidoreductase | 2 H(+) + NADH(2-) + 4-acetamidobutanoate <=> 4-acetamidobutanal + H2O + NAD(+) | intracellular | 1.2.1.3 | Krodi_0337 or Krodi_1277 or MetaCyc_GHAF_340_MONOMER or MetaCyc_GHAF_898_MONOMER or MetaCyc_GHAF_1294_MONOMER or MetaCyc_GHAF_1947_MONOMER or MetaCyc_GHAF_2535_MONOMER or MetaCyc_GHAF_2717_MONOMER | -
MNXR4831_i: N-succinyl-L-glutamate 5-semialdehyde:NAD+ oxidoreductase | 2 H(+) + NADH(2-) + N-(3-carboxylatopropanoyl)-L-glutamate(3-) <=> N-succinyl-L-glutamic 5-semialdehyde(2-) + H2O + NAD(+) | intracellular | 1.2.1.71 | MetaCyc_GHAF_340_MONOMER or MetaCyc_GHAF_898_MONOMER or MetaCyc_GHAF_1294_MONOMER or MetaCyc_GHAF_1947_MONOMER or MetaCyc_GHAF_2535_MONOMER or MetaCyc_GHAF_2717_MONOMER | -
MNXR56693_i: L-proline:(acceptor) oxidoreductase | H(+) + AH2 + (S)-1-pyrroline-5-carboxylate <=> L-proline + an oxidized electron acceptor | intracellular | 1.5.99.8 | Krodi_2238 or Krodi_2171 or MetaCyc_GHAF_2285_MONOMER | -
MNXR7577_i: L-Arginine,NADPH:oxygen oxidoreductase (nitric-oxide-forming) | 4 H2O + 2 L-citrulline zwitterion + 2 nitric oxide + 3 NADP(+) <=> H(+) + 4 dioxygen + 3 NADPH + 2 L-argininium(1+) | intracellular | 1.14.13.165, 1.14.13.39 | MetaCyc_GHAF_1931_MONOMER | -
MNXR782_i: 2-(Nomega-L-arginino)succinate arginine-lyase (fumarate-forming) | L-argininium(1+) + fumarate(2-) <=> (N(omega)-L-arginino)succinate(1-) | intracellular | 4.3.2.1 | Krodi_2176 or MetaCyc_GHAF_2223_MONOMER | -
MNXR783_i: L-Citrulline:L-aspartate ligase (AMP-forming) | H(+) + diphosphate(3-) + AMP + (N(omega)-L-arginino)succinate(1-) <=> L-citrulline zwitterion + ATP + L-aspartate(1-) | intracellular | 6.3.4.5 | Krodi_2169 or MetaCyc_GHAF_2216_MONOMER | -
MNXR8886_i: N-acetyl-L-citrulline amidohydrolase | H2O + N-acetyl-L-citrullinate <=> L-citrulline zwitterion + acetate | intracellular | 3.5.1.16, 3.5.1.- | Krodi_2175 | -
MNXR778_i: L-arginine carboxy-lyase (agmatine-forming) | H(+) + L-argininium(1+) <=> CO(2) + agmatinium(2+) | intracellular | 4.1.1.19 | Krodi_0258 or MetaCyc_GHAF_260_MONOMER | -
MNXR6370_i: Carbon-dioxide:ammonia ligase (ADP-forming,carbamate-phosphorylating) | 3 H(+) + carbamoyl phosphate(2-) + 2 ADP + phosphate <=> CO(2) + NH4(+) + H2O + 2 ATP | intracellular | 6.3.4.16 | MetaCyc_GHAF_1890_MONOMER or MetaCyc_GHAF_2248_MONOMER | -
MNXR681_i: urea-1-carboxylate amidohydrolase | 3 H(+) + urea-1-carboxylate + H2O <=> 2 CO(2) + 2 NH4(+) | intracellular | 3.5.1.54 | MetaCyc_GHAF_342_MONOMER or MetaCyc_GHAF_343_MONOMER | -
MNXR55041_i: 4-Guanidinobutanamide amidohydrolase | H2O + 4-guanidiniumylbutanamide(1+) <=> 4-guanidinobutanoic acid zwitterion + NH4(+) | intracellular | 3.5.1.4 | Krodi_1933 or MetaCyc_GHAF_1964_MONOMER | -
MNXR32394_i: N-succinyl-L-glutamate amidohydrolase | succinate(2-) + L-glutamate <=> N-(3-carboxylatopropanoyl)-L-glutamate(3-) + H2O | intracellular | 3.5.1.96 | MetaCyc_GHAF_1107_MONOMER or MetaCyc_GHAF_1739_MONOMER | -
MNXR2453_i: R03314 | H(+) + H2O + (S)-1-pyrroline-5-carboxylate <=> L-glutamic 5-semialdehyde zwitterion | intracellular | - | - | -
MNXR382_i: ATP:N-acetyl-L-glutamate 5-phosphotransferase | ATP + N-acetyl-L-glutamate(2-) <=> N-acetyl-L-gamma-glutamyl phosphate(3-) + ADP | intracellular | 2.7.2.8 | Krodi_2174 or MetaCyc_GHAF_2221_MONOMER | -
MNXR8898_i: carbamoyl-phosphate:N2-succinyl-L-ornithine carbamoyltransferase | H(+) + N(2)-(3-carboxylatopropionyl)-L-citrullinate + phosphate <=> N(2)-succinyl-L-ornithinate(1-) + carbamoyl phosphate(2-) | intracellular | 2.1.3.11 | Krodi_2173 | -

Genes: Krodi_2169, MetaCyc_GHAF_2216_MONOMER, Krodi_2176, MetaCyc_GHAF_2223_MONOMER, Krodi_0322, Krodi_1305, Krodi_0003, Krodi_1786, Krodi_1869, MetaCyc_GHAF_3_MONOMER, MetaCyc_GHAF_1322_MONOMER, Krodi_0149, Krodi_0150, Krodi_0709, MetaCyc_GHAF_149_MONOMER, MetaCyc_GHAF_150_MONOMER, MetaCyc_GHAF_918_MONOMER, MetaCyc_GHAF_1833_MONOMER, MetaCyc_GHAF_1890_MONOMER, MetaCyc_GHAF_2248_MONOMER, MetaCyc_GHAF_2490_MONOMER, MetaCyc_GHAF_4_MONOMER, MetaCyc_GHAF_721_MONOMER, MetaCyc_GHAF_1834_MONOMER, Krodi_0742, MetaCyc_GHAF_754_MONOMER, Krodi_2174, MetaCyc_GHAF_2221_MONOMER, Krodi_2170, MetaCyc_GHAF_2217_MONOMER, Krodi_2172, Krodi_2175, Krodi_2121, Krodi_2171, Krodi_2238, MetaCyc_GHAF_2218_MONOMER, MetaCyc_GHAF_2285_MONOMER, Krodi_0305, Krodi_1933, MetaCyc_GHAF_1964_MONOMER, Krodi_0258, MetaCyc_GHAF_260_MONOMER, Krodi_0259, MetaCyc_GHAF_261_MONOMER, MetaCyc_GHAF_1709_MONOMER, Krodi_0337, Krodi_1277, Krodi_0183, Krodi_2517, MetaCyc_GHAF_340_MONOMER, MetaCyc_GHAF_898_MONOMER, MetaCyc_GHAF_1294_MONOMER, MetaCyc_GHAF_1947_MONOMER, MetaCyc_GHAF_2535_MONOMER, MetaCyc_GHAF_2717_MONOMER, Krodi_0882, MetaCyc_GHAF_896_MONOMER, Krodi_2173, MetaCyc_GHAF_1931_MONOMER, MetaCyc_GHAF_342_MONOMER, MetaCyc_GHAF_343_MONOMER, MetaCyc_GHAF_1107_MONOMER, MetaCyc_GHAF_1739_MONOMER